A KEGG organism pathway
Organism: Ectothiorhodospira haloalkaliphila (Prokaryotes > Bacteria > other Gammaproteobacteria > Ectothiorhodospira)
Derived from the reference map by orthology, which does not show that the pathway is active here.
Only part of this genome's gene assignments is listed here.

## Interactions and regulation (reference wiring, genes placed by orthology)
  M911_06305 [cheA] activates M911_07190 [cheB] by phosphorylation.
  M911_07190 [cheB] activates and inhibits M911_09695 [mcp] and M911_12385 [aer] by demethylation.
  M911_12385 [aer] activates the complex of M911_06335 [cheW] + M911_06305 [cheA].
  M911_09695 [mcp] activates the complex of M911_06335 [cheW] + M911_06305 [cheA].
  M911_07180 [cheD] activates M911_09695 [mcp] and M911_12385 [aer].
  M911_07175 [cheR]/M911_10990 [cheR] activates and inhibits M911_09695 [mcp] and M911_12385 [aer] by methylation.
  M911_06235 [fliN] acts indirectly on the complex of motC/M911_05110 [motA]/M911_06115 [motA] + M911_05105 [motB]/M911_06120 [motB].

## Genes
  M911_07175: chemotaxis protein CheR [K00575; EC 2.1.1.80]
  M911_10990: chemotaxis protein [K00575; EC 2.1.1.80]
  M911_06235: hypothetical protein [K02417]
  M911_05110: flagellar motor protein MotA [K02556]
  M911_06115: hypothetical protein [K02556]
  motC (M911_06315): flagellar motor protein [K02556]
  M911_05105: flagellar motor protein MotB [K02557]
  M911_06120: flagellar motor protein MotB [K02557]
  M911_09695: chemotaxis protein [K03406]
  M911_06305: chemotaxis protein CheA [K03407; EC 2.7.13.3]
  M911_06335: chemotaxis protein CheW [K03408]
  M911_07180: chemotaxis protein CheD [K03411; EC 3.5.1.44]
  M911_07190: chemotaxis protein [K03412; EC 3.1.1.61, 3.5.1.44]
  M911_12385: chemotaxis protein [K03776]

This pathway is Bacterial chemotaxis - Ectothiorhodospira haloalkaliphila.
KEGG pathway hhc02030
Class: Cellular Processes > Cell motility
